p53 signaling pathway - Ahaetulla prasina (Asian vine snake)
KEGG pathway apri04115
Organism: Ahaetulla prasina (Asian vine snake) (Eukaryotes > Animals > Reptiles > Squamata)
The steps and any description are KEGG's general ones. This genome's genes are matched to them by orthology.
Class: Cellular Processes > Cell growth and death

Interactions and regulation (reference wiring, genes placed by orthology):
- Key: -> activation, -| inhibition, => induced expression, =| repressed expression, --- binding, -+- dissociation, ..> indirect effect, -/- lost interaction, ... state change.
- ATM -> CHEK2; TP53 (phosphorylation)
- CHEK2 -> TP53 (phosphorylation)
- TP53 -> MDM2
- TP53 => CDKN1A/131202097 [CDKN1A]; SFN; RPRM; GADD45B/GADD45G/GADD45A; GTSE1; FAS; PIDD1; 131185579 [TNFRSF10A_B]/131203786 [TNFRSF10A_B]; 131197615 [BAX]/131198324 [BAX]; PMAIP1; EI24; SHISA5; PERP/131192090 [PERP]; ZMAT3; SIAH1; IGFBP3; SERPINE1; ADGRB1; CD82/131192800 [KAI1]/131192817 [KAI1]; THBS1; SERPINB5; DDB2; RRM2B/RRM2; SESN1 group (SESN1, SESN3, SESN2, 131205189 [SESN1_3]); PTEN; TSC2; STEAP3; MDM2; COP1; CCNG1/CCNG2; PPM1D; TP73; SIVA1; AIFM2
- SFN -| the complex of CDK1 + CCNB1
- CDKN1A/131202097 [CDKN1A] -| the complex of CDK4/CDK6 + CCND1; the complex of CDK2 + CCNE1/CCNE2
- GADD45B/GADD45G/GADD45A -| the complex of CDK1 + CCNB1
- SIVA1 -| BCL2L1; BCL2
- BCL2 -| 131197615 [BAX]/131198324 [BAX]
- BCL2L1 -| 131197615 [BAX]/131198324 [BAX]
- SIAH1 ..> 131197716 [CYC]/131201685 [CYC]
- 131197716 [CYC]/131201685 [CYC] -> CASP9
- CASP9 -> CASP3
- IGFBP3 -| IGF1
- ATR -> CHEK1; TP53 (phosphorylation)
- CHEK1 -> TP53 (phosphorylation)
- BID ..> 131197716 [CYC]/131201685 [CYC]
- APAF1 -> CASP9
- PPP1R13L -| TP53

Genes:
- PTEN (131200604): phosphatidylinositol 3,4,5-trisphosphate 3-phosphatase and dual-specificity protein phosphatase PTEN isoform X1 [K01110; EC 3.1.3.16, 3.1.3.48, 3.1.3.67]
- APAF1 (131202060): apoptotic protease-activating factor 1 [K02084]
- CDK1 (131201252): cyclin-dependent kinase 1 isoform X1 [K02087; EC 2.7.11.22, 2.7.11.23]
- CDK4 (131192160): cyclin-dependent kinase 4 [K02089; EC 2.7.11.22]
- CDK6 (131198411): cyclin-dependent kinase 6 isoform X1 [K02091; EC 2.7.11.22]
- 131197615: apoptosis regulator BAX-like isoform X1 [K02159]
- 131198324: apoptosis regulator BAX-like [K02159]
- BCL2 (131194707): apoptosis regulator Bcl-2 [K02161]
- CASP3 (131202823): caspase-3 [K02187; EC 3.4.22.56]
- CDK2 (131192429): cyclin-dependent kinase 2 [K02206; EC 2.7.11.22]
- CHEK1 (131203972): serine/threonine-protein kinase Chk1 [K02216; EC 2.7.11.1]
- SERPINE1 (131198480): plasminogen activator inhibitor 1 [K03982]
- FAS (131200848): tumor necrosis factor receptor superfamily member 6 isoform X1 [K04390]
- CASP9 (131187089): caspase-9 isoform X1 [K04399; EC 3.4.22.62]
- GADD45B (131188454): growth arrest and DNA damage-inducible protein GADD45 beta [K04402]
- GADD45G (131193321): growth arrest and DNA damage-inducible protein GADD45 gamma [K04402]
- GADD45A (131196322): growth arrest and DNA damage-inducible protein GADD45 alpha [K04402]
- TP53 (131197474): cellular tumor antigen p53 isoform X1 [K04451]
- CCND1 (131187188): G1/S-specific cyclin-D1 [K04503]
- SIAH1 (131184425): E3 ubiquitin-protein ligase SIAH1 isoform X1 [K04506; EC 2.3.2.27]
- BCL2L1 (131194852): bcl-2-like protein 1 [K04570]
- ADGRB1 (131194168): adhesion G protein-coupled receptor B1 [K04596]
- 131185579: tumor necrosis factor receptor superfamily member 6-like isoform X1 [K04722]
- 131203786: tumor necrosis factor receptor superfamily member 10B-like isoform X1 [K04722]
- BID (131202018): BH3-interacting domain death agonist [K04726]
- ATM (131199328): serine-protein kinase ATM isoform X1 [K04728; EC 2.7.11.1]
- IGF1 (131202458): insulin-like growth factor I isoform X1 [K05459]
- CCNB1 (131191349): G2\/mitotic-specific cyclin-B1 [K05868]
- CD82 (131187439): CD82 antigen [K06509]
- 131192800: CD82 antigen-like [K06509]
- 131192817: CD82 antigen-like [K06509]
- CDKN1A (131194735): cyclin-dependent kinase inhibitor 1A [K06625]
- 131202097: cyclin-dependent kinase inhibitor 1A [K06625]
- CCNE1 (131183974): G1\/S-specific cyclin-E1 isoform X1 [K06626]
- CCNE2 (131196282): G1\/S-specific cyclin-E2 isoform X1 [K06626]
- ATR (131200907): serine/threonine-protein kinase ATR isoform X1 [K06640; EC 2.7.11.1]
- CHEK2 (131185748): serine/threonine-protein kinase Chk2 isoform X1 [K06641; EC 2.7.11.1]
- MDM2 (131201822): E3 ubiquitin-protein ligase Mdm2 [K06643; EC 2.3.2.27]
- SFN (131204815): stratifin [K06644]
- TSC2 (131185165): tuberin isoform X1 [K07207]
- 131197716: cytochrome c [K08738]
- 131201685: cytochrome c iso-1/iso-2 [K08738]
- RPRM (131189196): reprimo, TP53-dependent G2 arrest mediator candidate [K10128]
- GTSE1 (131202473): G-2 and S-phase expressed protein 1 [K10129]
- PIDD1 (131185103): leucine-rich repeats and death domain-containing protein [K10130]
- PMAIP1 (131190746): phorbol-12-myristate-13-acetate-induced protein 1 [K10131]
- EI24 (131203975): etoposide-induced 2.4 mRNA [K10134]
- SHISA5 (131193678): protein shisa-5 [K10135]
- PERP (131192084): TP53 apoptosis effector [K10136]
- 131192090: TP53 apoptosis effector [K10136]
- ZMAT3 (131201011): zinc finger, matrin type 3 [K10137]
- IGFBP3 (131197789): insulin-like growth factor-binding protein 3 [K10138]
- SERPINB5 (131195278): serpin B5 [K10139]
- DDB2 (131187476): DNA damage-binding protein 2 isoform X1 [K10140]
- SESN1 (131193720): sestrin 1/3 [K10141]
- SESN3 (131199832): sestrin 1/3 [K10141]
- 131205189: sestrin 1/3 [K10141]
- STEAP3 (131203845): metalloreductase STEAP3 [K10142; EC 1.16.1.-]
- COP1 (131196394): E3 ubiquitin-protein ligase COP1 isoform X1 [K10143; EC 2.3.2.27]
- CCNG1 (131191724): cyclin G1 [K10145]
- CCNG2 (131203093): cyclin G2 [K10146]
- PPM1D (131188671): protein phosphatase 1D [K10147; EC 3.1.3.16]
- TP73 (131187017): tumor protein p73 isoform X1 [K10148]
- RRM2B (131195668): ribonucleoside-diphosphate reductase subunit M2 B [K10808; EC 1.17.4.1]
- RRM2 (131196022): ribonucleoside-diphosphate reductase subunit M2 [K10808; EC 1.17.4.1]
- THBS1 (131187658): thrombospondin-1 [K16857]
- GORAB (131195446): RAB6-interacting Golgin [K19748]
- SESN2 (131204432): sestrin 2 [K20394]
- SIVA1 (131187975): apoptosis regulatory protein Siva [K22744]
- AIFM2 (131200628): apoptosis-inducing factor 2 [K22745]
- PPP1R13L (131204621): RelA-associated inhibitor [K27356]
